One subsystem of Oribacterium_sp._NK2B42_[OrispNK2B42_FD]-draft (thh32/MiMiC2), a genome-scale metabolic model of Oribacterium sp. NK2B42: 7 reactions and 4 genes.

reaction | equation | compartment | EC | gene rule | PMID
5,10-methylenetetrahydrofolate:NADP+ oxidoreductase | NADP + 5-10-Methylenetetrahydrofolate <=> NADPH + 5-10-Methenyltetrahydrofolate | cytosol | 1.5.1.5 | scaffold00014_54843_54082 | -
5,10-Methenyltetrahydrofolate 5-hydrolase(decyclizing) | H2O + 5-10-Methenyltetrahydrofolate <=> H+ + 10-Formyltetrahydrofolate | cytosol | 3.5.4.9 | scaffold00014_54843_54082 | -
5-methyltetrahydrofolate:NADP+ oxidoreductase | H+ + NADPH + 5-10-Methylenetetrahydrofolate => NADP + 5-Methyltetrahydrofolate | cytosol | 1.5.1.20, 1.1.1.171 | scaffold00036_21764_22573 | -
5-Methyltetrahydrofolate:Corrinoid Co-methyltransferase | H+ + 5-Methyltetrahydrofolate + Corrinoid <=> Tetrahydrofolate + Methylcorrinoid | cytosol | 2.1.1.258 | scaffold00036_23692_25443 | -
Formate:tetrahydrofolate ligase (ADP-forming) | ATP + Formate + Tetrahydrofolate => Phosphate + ADP + 10-Formyltetrahydrofolate | cytosol | 6.3.4.3 | scaffold00013_63946_62360 | -
5-methyltetrahydrofolate:NAD+ oxidoreductase | H+ + NADH + 5-10-Methylenetetrahydrofolate => NAD + 5-Methyltetrahydrofolate | cytosol | 1.5.1.20, 1.1.1.171 | scaffold00036_21764_22573 | -
5-methyltetrahydrofolate:ferredoxin oxidoreductase | 2 H+ + 5-10-Methylenetetrahydrofolate + 2 Reducedferredoxin => 5-Methyltetrahydrofolate + 2 Oxidizedferredoxin | cytosol | 1.5.7.1 | scaffold00036_21764_22573 | -

Subsystem: reductive acetyl coenzyme A pathway I (homoacetogenic bacteria)